RNA biosynthesis > RNA polymerase II-dependent transcription > transcription co-activation > MEDIATOR complex > middle module > component MED31
Sorghum bicolor, MapMan bin assignment (PLAZA 5.0)

Identifier: 15.3.4.4.2.6
Parent bin: RNA biosynthesis > RNA polymerase II-dependent transcription > transcription co-activation > MEDIATOR complex > middle module

Genes assigned to this bin (2):
- LOC8055630 (mediator of RNA polymerase II transcription subunit 31)
- LOC8056933 (mediator of RNA polymerase II transcription subunit 31)
